Phosphatidylethanolamine biosynthesis in Spirosoma pollinicola

Class: Phospholipid metabolism. Proteins placed by automatic annotation (unreviewed entries).

Sub-pathway: phosphatidylethanolamine from CDP-diacylglycerol
Step 2 of 2: phosphatidylserine decarboxylase (EC 4.1.1.65). Genes: psd (CWM47_10785, A0A2K8YXJ8)
  a 1,2-diacyl-sn-glycero-3-phospho-L-serine + H(+) = a 1,2-diacyl-sn-glycero-3-phosphoethanolamine + CO2 [RHEA:20828]
